Pathway: Teichoic acid biosynthesis - Flavivirga abyssicola
KEGG pathway fay00552
Organism: Flavivirga abyssicola (Prokaryotes > Bacteria > Bacteroidota > Flavivirga)
Projected from a reference pathway through KEGG orthologs, so not all of it need apply to this organism.
Class: Metabolism > Glycan biosynthesis and metabolism

[Reactions]
* di-trans,poly-cis-Undecaprenyl diphosphate => di-trans,poly-cis-Undecaprenyl phosphate. di-trans,poly-cis-Undecaprenyl diphosphate + H2O <=> di-trans,poly-cis-Undecaprenyl phosphate + Orthophosphate (R05627, EC 3.6.1.27). Catalysed by undecaprenyl-diphosphatase: uppP (Q4Q34_05345); undecaprenyl-diphosphatase: Q4Q34_19115.
* UDP-D-galactose + di-trans,poly-cis-Undecaprenyl phosphate => Und-P-Gal. UDP-D-galactose + di-trans,poly-cis-Undecaprenyl phosphate <=> UDP + Und-P-Gal (R12814). Catalysed by lipoteichoic acid polyisoprenyl-phosphate galactosyltransferase: Q4Q34_12460.
